# Hedgehog signaling pathway - fly - Chiloscyllium punctatum (brownbanded bambooshark)
KEGG pathway cpun04341
Organism: Chiloscyllium punctatum (brownbanded bambooshark) (Eukaryotes > Animals > other Vertebrates > Cartilaginous fishes)
Genes are placed on KEGG's reference pathway by orthology. The organism may not use every step.
Class: Environmental Information Processing > Signal transduction

Interactions and regulation (reference wiring, genes placed by orthology)
Key: -> activation, -| inhibition, => induced expression, =| repressed expression, --- binding, -+- dissociation, ..> indirect effect, -/- lost interaction, ... state change.
ptch1 -| smo
smurf2/smurf1 -> ptch1
prkacba -> smo (phosphorylation)
csnk1a1/140494674 [CSNK1G]/140489280 [CSNK1E] -> smo (phosphorylation)

Genes
gsk3ba (140486326): glycogen synthase kinase 3 beta [K03083; EC 2.7.11.26]
140485612: S-phase kinase-associated protein 1 [K03094]
skp1 (140492020): S-phase kinase-associated protein 1 [K03094]
140480593: cullin 1 [K03347]
rbx1 (140489221): E3 ubiquitin-protein ligase RBX1 [K03868; EC 2.3.2.32]
cul3b (140479003): cullin 3 [K03869]
prkacba (140480124): protein kinase A [K04345; EC 2.7.11.11]
140454575: bone morphogenetic protein 4 [K04662]
bmp4 (140476321): bone morphogenetic protein 4 [K04662]
smurf2 (140464111): E3 ubiquitin ligase SMURF1/2 [K04678; EC 2.3.2.26]
smurf1 (140464360): E3 ubiquitin ligase SMURF1/2 [K04678; EC 2.3.2.26]
ptch1 (140486907): patched 1 [K06225]
smo (140466958): smoothened [K06226]
sufu (140463309): (RefSeq) suppressor of fused homolog isoform X1 [K06229]
csnk1a1 (140492134): casein kinase 1, alpha [K08957; EC 2.7.11.1]
140494674: casein kinase I isoform X1 [K08958; EC 2.7.11.1]
140489280: casein kinase I [K08960; EC 2.7.11.1]
en2a (140480808): homeobox protein engrailed [K09319]
en1a (140482328): homeobox protein engrailed [K09319]
spop (140465861): speckle-type POZ protein [K10523]
spopla (140482360): speckle-type POZ protein [K10523]
hhat (140482951): protein-cysteine N-palmitoyltransferase HHAT isoform X1 [K24678; EC 2.3.1.-]
disp1 (140456309): protein dispatched 1 [K24680]
